Photosynthesis > photophosphorylation > photosystem II > assembly > psbA-translation activator (HCF173)
Arabidopsis thaliana, MapMan bin assignment (MapMan store resource 532)

Identifier: 1.1.1.3.17
Parent bin: Photosynthesis > photophosphorylation > photosystem II > assembly

Genes assigned to this bin (1):
- HCF173 (high chlorophyll fluorescence phenotype 173)
